Organism: Ananas comosus
Source: PlantRegMap
Method: promoter scan with the factor's binding motif, no further support

Genes with the motif in their promoter (194):
Aco001118, Aco004834, Aco019179, Aco031000, Aco016310, Aco018449, Aco016219, Aco010963, Aco005950, Aco026436, Aco013644, Aco030489, Aco000910, Aco010278, Aco015378, Aco009930, Aco023098, Aco005406, Aco023896, Aco029588, Aco005336, Aco012700, Aco018926, Aco012163, Aco010625,
Aco002870, Aco008558, Aco001006, Aco003181, Aco025801, Aco031293, Aco011552, Aco005139, Aco014790, Aco022306, Aco029181, Aco001437, Aco018999, Aco001276, Aco031799, Aco005175, Aco008513, Aco007947, Aco022506, Aco015842, Aco004325, Aco003684, Aco003416, Aco020995, Aco022942,
Aco015160, Aco031509, Aco031834, Aco001880, Aco015128, Aco007512, Aco021811, Aco015873, Aco020164, Aco022908, Aco012379, Aco030250, Aco014715, Aco004777, Aco010148, Aco014271, Aco029500, Aco027151, Aco000528, Aco012498, Aco021276, Aco011588, Aco024042, Aco010414, Aco014564,
Aco004257, Aco010210, Aco024526, Aco017241, Aco012059, Aco005951, Aco018670, Aco028721, Aco012378, Aco002481, Aco018239, Aco023649, Aco028725, Aco011138, Aco028087, Aco016307, Aco012575, Aco001483, Aco002684, Aco020038, Aco016996, Aco020607, Aco001809, Aco020502, Aco014633,
Aco013386, Aco023745, Aco018525, Aco016707, Aco005377, Aco010917, Aco008066, Aco027069, Aco030615, Aco010612, Aco013496, Aco006328, Aco010273, Aco008269, Aco012570, Aco008684, Aco005667, Aco013098, Aco023686, Aco017732, Aco002193, Aco030217, Aco011263, Aco007551, Aco025150,
Aco001634, Aco016650, Aco022408, Aco024034, Aco019345, Aco012458, Aco001600, Aco007374, Aco011796, Aco012084, Aco001216, Aco020685, Aco018695, Aco021163, Aco018228, Aco024956, Aco016004, Aco020268, Aco018865, Aco003640, Aco004258, Aco031225, Aco010245, Aco030267, Aco017287,
Aco021056, Aco003425, Aco021884, Aco011028, Aco006436, Aco005265, Aco010105, Aco018360, Aco016406, Aco017935, Aco006269, Aco004974, Aco029934, Aco002944, Aco018556, Aco009212, Aco003415, Aco004623, Aco020408, Aco018392, Aco011332, Aco010487, Aco009116, Aco013162, Aco011981,
Aco011315, Aco007261, Aco002324, Aco004361, Aco002496, Aco015751, Aco017228, Aco018072, Aco029131, Aco027312, Aco019032, Aco004795, Aco007031, Aco003360, Aco004671, Aco015197, Aco011166, Aco017733, Aco003611

Regulon: Aco018444 targets
